Clusters of the STRING functional association network
Organism: Macaca mulatta

Insulin-like growth factor II binding: IGFBP4, IGF2R, IGFBP6, IGF2, IGFBP1
Mostly uncharacterized, incl. Lung seven transmembrane receptor, and Negative regulation of integrin biosynthetic process: C13H2orf40, JADE1, CLEC11A, GPR107, DOK5, ATP13A4, SLC38A4, TXNDC11, ZNF169, SFMBT2, SMOC1, TMEFF2
Mixed, incl. Lung seven transmembrane receptor, and Scm-like with four MBT domains protein 1/2, SAM domain: JADE1, CLEC11A, GPR107, SLC38A4, TXNDC11, SFMBT2, SMOC1
Mixed, incl. Negative regulation of integrin biosynthetic process, and Positive regulation of corticotropin-releasing hormone secretion: C13H2orf40, DOK5, ATP13A4, ZNF169, TMEFF2
Mixed, incl. POM121-like protein 1, and Leucine rich region: ZNF215, C2orf91, SNURF, LOC100428605, ZNF214
Mostly uncharacterized, incl. Sulfur amino acid transmembrane transporter activity, and Neuromast development: ZNF182, GJB5, GLRA4, ZC4H2, SLC25A12, OLFML2A, TMC3, TMEM132E, FSCN3, ZDHHC9, CNTN3, TRIP6, MFSD12, BHLHE22, PTTG1IP, ZDBF2, ZNF251, ZNF462, ZNF483, MESD, ZNF707, SCPEP1, ZNF597, TLNRD1, OPHN1, PRDM8, ZNF41, ZNF131
Mostly uncharacterized, incl. Zinc finger, DBF-type, and Noradrenergic neuron development: ZNF182, ZC4H2, ZDHHC9, BHLHE22, ZDBF2, ZNF251, ZNF462, ZNF483, ZNF707, ZNF597, PRDM8, ZNF41, ZNF131
Mixed, incl. Zinc finger, DBF-type, and Noradrenergic neuron development: ZNF182, ZC4H2, ZDHHC9, ZDBF2, ZNF251, ZNF707, ZNF597
Mixed, incl. Neuromast development, and Sulfur amino acid transmembrane transporter activity: GLRA4, SLC25A12, OLFML2A, TMEM132E, CNTN3, MFSD12, OPHN1
Mostly uncharacterized, incl. SET domain, and Dynein intermediate chain binding: TSGA10IP, ZNF106, ABCC12, OR4K15, TBC1D22A, FOXF2, HIVEP2, TCTE1, ZFHX2, PRDM11, PALMD, FRRS1L, PRDM10, PTCD2, MKNK1, ZBTB47, ELAVL4, OLFML2B, FRMD8, ARSJ, ZNF652, C3H21orf62, ARV1, ZNF337, HIVEP3, RBM12B, TEX2, OR5M9, SHROOM4, PRDM13, MAST2, KLHL31, SFXN3, ADAMTS16, STARD9, C1H1orf159, ENSMMUP00000073741, CBFA2T3, RWDD2A, C14H11orf71, DNHD1, PROM2, ATP2B4, SIX5
Mostly uncharacterized, incl. Prominin, and Leydig cell proliferation: TSGA10IP, ZNF106, ABCC12, TBC1D22A, TCTE1, ZFHX2, PALMD, FRRS1L, PTCD2, MKNK1, ELAVL4, OLFML2B, FRMD8, ARSJ, C3H21orf62, ARV1, ZNF337, HIVEP3, RBM12B, TEX2, OR5M9, SHROOM4, MAST2, KLHL31, STARD9, DNHD1, PROM2, ATP2B4, SIX5
Mostly uncharacterized, incl. Prominin, and Leydig cell proliferation: TSGA10IP, ZNF106, ABCC12, TBC1D22A, ZFHX2, PALMD, FRRS1L, PTCD2, MKNK1, OLFML2B, FRMD8, ARSJ, C3H21orf62, ARV1, RBM12B, TEX2, OR5M9, SHROOM4, KLHL31, STARD9, DNHD1, PROM2, ATP2B4, SIX5
Mostly uncharacterized, incl. Prominin, and Leydig cell proliferation: TSGA10IP, ZNF106, ABCC12, PALMD, FRRS1L, PTCD2, MKNK1, FRMD8, ARSJ, C3H21orf62, OR5M9, SHROOM4, KLHL31, STARD9, DNHD1, PROM2, SIX5
Mixed, incl. Prominin, and Leydig cell proliferation: ZNF106, FRRS1L, PTCD2, FRMD8, C3H21orf62, SHROOM4, STARD9, DNHD1, PROM2, SIX5
Mixed, incl. Leydig cell proliferation, and Mitochondrial 28S ribosomal protein S27: FRRS1L, PTCD2, FRMD8, C3H21orf62, SIX5
ESC/E(Z) complex: SUZ12, EZH1, EPOP, MTF2, EED, JARID2, PHF1, AEBP2, PHF19, EZH2
Mixed, incl. Zinc finger CCHC HIVEP-type, and pre-mRNA intronic pyrimidine-rich binding: TCTE1, ELAVL4, ZNF337, HIVEP3, MAST2
Mostly uncharacterized, incl. NHR2 domain like, and Uncharacterised conserved protein UCP038021, RWD: OR4K15, FOXF2, HIVEP2, PRDM11, PRDM10, ZBTB47, ZNF652, PRDM13, SFXN3, ADAMTS16, CBFA2T3, RWDD2A, C14H11orf71
Mixed, incl. Uncharacterised conserved protein UCP038021, RWD, and Zinc finger in transposases and transcription factors: PRDM11, PRDM10, ZBTB47, PRDM13, ADAMTS16, RWDD2A, C14H11orf71
Mixed, incl. NHR2 domain like, and Serine import into mitochondrion: OR4K15, FOXF2, HIVEP2, ZNF652, SFXN3, CBFA2T3
Mostly uncharacterized, incl. ST7 protein, and Active zone protein ELKS: YLPM1, DHX29, C3H21orf58, GPR6, TAOK1, TAOK2, AKAP11, ST7, HEPACAM2, GULP1, TM4SF4, ERC2, TAOK3, SAMD9, ST7L, LYPD8, FBXW4
Mixed, incl. G protein-coupled receptor 3/6/12 orphan, and SPHK1-interactor/A-kinase anchor 110kDa: YLPM1, DHX29, GPR6, TAOK1, AKAP11, FBXW4
ESC/E(Z) complex: SUZ12, EED, JARID2, AEBP2, EZH2
Mixed, incl. Active zone protein ELKS, and Proline-rich protein 29-like: C3H21orf58, HEPACAM2, GULP1, TM4SF4, ERC2, SAMD9, LYPD8
Mixed, incl. Box C/D snoRNP assembly, and TTT complex: LAT2, GPN3, ZNHIT3, RPAP1, TRIP10, ZNHIT6, TSSC4, WDR83, GPN2, ZNHIT2, GPN1, SLC12A9, KIAA1143, PASK, DTX3, USB1, GPATCH1, TRIB2, AAR2, LOC707869, PRR5L, NUFIP1, SLC7A6OS, TTI1, TTI2, ECD, EAPP, TELO2
Mixed, incl. Box C/D snoRNP assembly, and TTT complex: ZNHIT3, ZNHIT6, TSSC4, WDR83, ZNHIT2, KIAA1143, USB1, GPATCH1, AAR2, LOC707869, PRR5L, NUFIP1, TTI1, TTI2, ECD, EAPP, TELO2
Mixed, incl. HIT zinc finger, and Negative regulation of transcription elongation from RNA polymerase II promoter: TSSC4, ZNHIT2, AAR2, ECD, EAPP
pre-snoRNP complex, and TTT complex: ZNHIT3, ZNHIT6, LOC707869, PRR5L, NUFIP1, TTI1, TTI2, TELO2
Mixed, incl. GPN-loop GTPase, and rRNA (adenine-N6-)-methyltransferase activity: LAT2, GPN3, RPAP1, TRIP10, GPN2, GPN1, SLC12A9, PASK, DTX3, TRIB2, SLC7A6OS
GPN-loop GTPase, and rRNA (adenine-N6-)-methyltransferase activity: GPN3, RPAP1, GPN2, GPN1, DTX3, SLC7A6OS
Mixed, incl. Pseudokinase tribbles family/serine-threonine-protein kinase 40, and Negative regulation of glycogen metabolic process: LAT2, TRIP10, SLC12A9, PASK, TRIB2
Mostly uncharacterized, incl. Excitatory synapse, and Ras association (RalGDS/AF-6) domain: PTGDR, HEBP2, ZNF616, ASCL3, ELFN1, RASSF6, GCSAML, KLHL34, FBXL12, ARHGEF15, CLVS1, TBX15, BMP1, CFH, OR5I1, LONRF3, BTBD11, HELB, SH3RF2, STMN4, ZNF224, TMEM192, PEF1, KCNC3, RASSF10, ASTN2, ZNF71, SERINC2, CCDC71L, ZNF846, MAST4, FAM83B, KCNH7, IGSF9B, IGSF21, SYNDIG1, CCDC88C, SHISA6
Mostly uncharacterized, incl. Ras association (RalGDS/AF-6) domain, and Excitatory synapse: PTGDR, ZNF616, ASCL3, ELFN1, RASSF6, GCSAML, KLHL34, FBXL12, ARHGEF15, CFH, OR5I1, LONRF3, BTBD11, HELB, SH3RF2, ZNF224, TMEM192, KCNC3, RASSF10, ZNF71, CCDC71L, ZNF846, MAST4, IGSF9B, SYNDIG1, CCDC88C, SHISA6
Mostly uncharacterized, incl. Prostaglandin J receptor activity, and UvrD-like helicase C-terminal domain: PTGDR, ZNF616, GCSAML, KLHL34, FBXL12, ARHGEF15, CFH, OR5I1, LONRF3, BTBD11, HELB, SH3RF2, ZNF224, TMEM192, ZNF71, CCDC71L, ZNF846, MAST4, SYNDIG1, CCDC88C, SHISA6
Mostly uncharacterized, incl. Prostaglandin J receptor activity, and UvrD-like helicase C-terminal domain: PTGDR, ZNF616, GCSAML, KLHL34, FBXL12, OR5I1, LONRF3, HELB, SH3RF2, TMEM192, ZNF71, CCDC71L, ZNF846, MAST4, SYNDIG1, CCDC88C
Mixed, incl. Prostaglandin J receptor activity, and UvrD-like helicase C-terminal domain: PTGDR, KLHL34, FBXL12, HELB, TMEM192, ZNF846, CCDC88C
Mixed, incl. Coiled-coil domain-containing protein 71L, and Germinal centre-associated lymphoma protein: GCSAML, LONRF3, ZNF71, CCDC71L, MAST4
Mixed, incl. Astrotactin, and Caspase recruitment domain: CLVS1, TBX15, BMP1, STMN4, ASTN2, KCNH7, IGSF21
Mostly uncharacterized, incl. Calcium-activated chloride channel N terminal, and Limb expression 1: LOC715292, PIF1, CLCA1, UGT3A1, CALHM5, DNAH14, THAP6, PCDH19, RANBP3, C6H5orf22, ZNF81, PRSS12, LIX1L, CALHM4, CD300LG, RUBCNL, SLAMF9, NFIX, ACOT11, LIX1, LPP, C1orf109, LINGO3, SLCO1A2, FGF12, FAT3, ZNF674, APOLD1, CLCA4
Mixed, incl. Calcium-activated chloride channel N terminal, and Limb expression 1: LOC715292, CLCA1, UGT3A1, CALHM5, THAP6, C6H5orf22, LIX1L, CALHM4, RUBCNL, ACOT11, LIX1, C1orf109, LINGO3, SLCO1A2, FAT3, CLCA4
